Organism: Sphingomonas kaistensis. Proteins placed by automatic annotation (unreviewed entries).

Sub-pathway: isocitrate from oxaloacetate
Step 1 of 2: citrate synthase (unknown stereospecificity) (EC 2.3.3.16); citrate (Si)-synthase (EC 2.3.3.1). Genes: GGQ97_002553 (A0A7X5YAB3)
  oxaloacetate + acetyl-CoA + H2O = citrate + CoA + H(+) [RHEA:16845]
Step 2 of 2: aconitate hydratase (EC 4.2.1.3); 2-methylisocitrate dehydratase (EC 4.2.1.99). Genes: GGQ97_000404 (A0A7X6BG23)
  citrate = D-threo-isocitrate [RHEA:10336]
  (2S,3R)-3-hydroxybutane-1,2,3-tricarboxylate = 2-methyl-cis-aconitate + H2O [RHEA:17941]

Sub-pathway: succinate from succinyl-CoA (ligase route)
Step 1 of 1: succinate--CoA ligase (ADP-forming) (EC 6.2.1.5); succinate--CoA ligase (GDP-forming) (EC 6.2.1.4). Genes: sucD (GGQ97_001175, A0A7X5Y5B5)
  succinate + ATP + CoA = succinyl-CoA + ADP + phosphate [RHEA:17661]
  GTP + succinate + CoA = succinyl-CoA + GDP + phosphate [RHEA:22120]
Step 1 of 1: succinate--CoA ligase (ADP-forming) (EC 6.2.1.5); succinate--CoA ligase (GDP-forming) (EC 6.2.1.4); malate--CoA ligase (EC 6.2.1.9). Genes: sucC (GGQ97_000769, A0A7X5Y7I6)
  succinate + ATP + CoA = succinyl-CoA + ADP + phosphate [RHEA:17661]
  GTP + succinate + CoA = succinyl-CoA + GDP + phosphate [RHEA:22120]
  (S)-malate + ATP + CoA = (S)-malyl-CoA + ADP + phosphate [RHEA:26193]

Sub-pathway: fumarate from succinate (eukaryal route)
Step 1 of 1: succinate dehydrogenase (EC 1.3.5.1). Genes: GGQ97_001167 (A0A7X5Y563), GGQ97_001034 (A0A7X6BGM5)
  a quinone + succinate = fumarate + a quinol [RHEA:40523]

Sub-pathway: (S)-malate from fumarate
Step 1 of 1: fumarate hydratase (EC 4.2.1.2). Genes: fumC (GGQ97_000496, A0A7X6BFD9)
  (S)-malate = fumarate + H2O [RHEA:12460]

Not placed at a step:
Other members. Genes: GGQ97_001035 (A0A7X6BGN6)

Pathway: tricarboxylic acid cycle (carbohydrate metabolism) in Sphingomonas kaistensis.
